Organism: Kinneretia DAIF2, genome GCF_015624425.1 (Betaproteobacteria); 10 of 12 orthologous groups of one pathway present.

- ModA, ABC-type molybdate transport system, periplasmic component (COG0725): G8A07_RS18895 (WP_195793542.1, 253 aa)
- ModB, ABC-type molybdate transport system, permease component (COG4149): G8A07_RS18890 (WP_195793541.1, 225 aa)
- MoaA, GTP 3',8-cyclase MoaA (COG2896; EC 4.1.99.22): G8A07_RS18700 (WP_195793505.1, 374 aa)
- MoaC, Molybdenum cofactor biosynthesis enzyme MoaC (COG0315; EC 4.6.1.17): G8A07_RS26210 (WP_195794838.1, 160 aa)
- MoaE, Molybdopterin synthase catalytic subunit MoaE (COG0314; EC 2.8.1.12): G8A07_RS18840 (WP_195793533.1, 163 aa)
- MoaD, Molybdopterin synthase sulfur carrier subunit MoaD (COG1977; EC 2.8.1.12): G8A07_RS17825 (WP_195793349.1, 85 aa)
- MobA, Molybdopterin-guanine dinucleotide biosynthesis protein A (COG0746; EC 2.7.7.77): G8A07_RS18705 (WP_195793506.1, 207 aa)
- ThiF, Molybdopterin biosynthesis adenylyltransferase (COG0476; EC 2.7.7.80): G8A07_RS20420 (WP_195793802.1, 254 aa)
- MoeA, Molybdopterin Mo-transferase (COG0303; EC 2.10.1.1): G8A07_RS17830 (WP_195793350.1, 406 aa), G8A07_RS18715 (WP_195793508.1, 434 aa)
- MoaB, Molybdopterin adenylyltransferase MoaB/MogA (COG0521; EC 2.7.7.75): G8A07_RS16225 (WP_195797802.1, 193 aa)
Not found in this genome: ModC (COG4148), MobB (COG1763)

Pathway or system: Molybdopterin biosynthesis.
